One subsystem of EMBL GEMs Kiritimatiella glycovorans L21 Fru AB, a genome-scale metabolic model of Kiritimatiella glycovorans L21 Fru AB: 3 reactions and 4 genes.
The model file names no subsystems; reactions are grouped by the subsystem or pathway that their identifiers have in BiGG, VMH, KEGG or MetaCyc, so a group may be only a fragment of its pathway.

reaction | equation | compartment | EC | gene rule | PMID
Beta-glucosidase | H2O + Cellobiose => 2 D-Glucose | cytosol | 3.2.1.74 | WP_082116443.1 | -
Alpha glucosidase | H2O + Maltose => 2 D-Glucose | cytosol | 3.2.1.20 | WP_052882881.1 or WP_052882992.1 | -
Maltose phosphorylase | Maltose + Phosphate => D-Glucose + Beta D Glucose 1 phosphate | cytosol | 2.4.1.8 | WP_052880799.1 | -

Subsystem: Starch and sucrose metabolism